A KEGG organism pathway
Organism: Serratia symbiotica (Prokaryotes > Bacteria > Enterobacteria > Serratia)
Projected from a reference pathway through KEGG orthologs, so not all of it need apply to this organism.

Reaction sequence 1
1) Acetyl-[acyl-carrier protein] + Malonyl-[acyl-carrier protein] => Acetoacetyl-[acp]. Acetyl-[acyl-carrier protein] + Malonyl-[acyl-carrier protein] <=> Acetoacetyl-[acp] + CO2 + Acyl-carrier protein (R04355, EC 2.3.1.179, 2.3.1.41). Catalysed by 3-oxoacyl-[acyl-carrier-protein] synthase I: fabB (SCc_616); 3-oxoacyl-[acyl-carrier-protein] synthase II: fabF (SCc_437).
2) Acetoacetyl-[acp] <=> (3R)-3-Hydroxybutanoyl-[acyl-carrier protein]. (3R)-3-Hydroxybutanoyl-[acyl-carrier protein] + NADP+ <=> Acetoacetyl-[acp] + NADPH + H+ (R04533, EC 1.1.1.100). Catalysed by 3-oxoacyl-[acyl-carrier protein] reductase: fabG (SCc_435).
3) (3R)-3-Hydroxybutanoyl-[acyl-carrier protein] <=> But-2-enoyl-[acyl-carrier protein]. (3R)-3-Hydroxybutanoyl-[acyl-carrier protein] <=> But-2-enoyl-[acyl-carrier protein] + H2O (R04428, EC 4.2.1.59). Catalysed by 3-hydroxyacyl-[acyl-carrier protein] dehydratase / trans-2-decenoyl-[acyl-carrier protein] isomerase: fabA (SCc_503); 3-hydroxyacyl-[acyl-carrier-protein] dehydratase: fabZ (SCc_216).
4) But-2-enoyl-[acyl-carrier protein] <=> Butyryl-[acp]. Butyryl-[acp] + NAD+ <=> But-2-enoyl-[acyl-carrier protein] + NADH + H+ (R04429, EC 1.3.1.9). Catalysed by enoyl-[acyl-carrier protein] reductase / trans-2-enoyl-CoA reductase (NAD+): fadH (SCc_447).
5) Butyryl-[acp] + Malonyl-[acyl-carrier protein] => 3-Oxohexanoyl-[acp]. Butyryl-[acp] + Malonyl-[acyl-carrier protein] <=> 3-Oxohexanoyl-[acp] + CO2 + Acyl-carrier protein (R04952, EC 2.3.1.179, 2.3.1.41). Catalysed by 3-oxoacyl-[acyl-carrier-protein] synthase I: fabB; 3-oxoacyl-[acyl-carrier-protein] synthase II: fabF.
6) 3-Oxohexanoyl-[acp] <=> (3R)-3-Hydroxyhexanoyl-[acyl-carrier protein]. (3R)-3-Hydroxyhexanoyl-[acyl-carrier protein] + NADP+ <=> 3-Oxohexanoyl-[acp] + NADPH + H+ (R04953, EC 1.1.1.100). Catalysed by 3-oxoacyl-[acyl-carrier protein] reductase: fabG.
7) (3R)-3-Hydroxyhexanoyl-[acyl-carrier protein] <=> trans-Hex-2-enoyl-[acp]. (3R)-3-Hydroxyhexanoyl-[acyl-carrier protein] <=> trans-Hex-2-enoyl-[acp] + H2O (R04954, EC 4.2.1.59). Catalysed by 3-hydroxyacyl-[acyl-carrier protein] dehydratase / trans-2-decenoyl-[acyl-carrier protein] isomerase: fabA; 3-hydroxyacyl-[acyl-carrier-protein] dehydratase: fabZ.
8) trans-Hex-2-enoyl-[acp] <=> Hexanoyl-[acp]. Hexanoyl-[acp] + NAD+ <=> trans-Hex-2-enoyl-[acp] + NADH + H+ (R04955, EC 1.3.1.9). Catalysed by enoyl-[acyl-carrier protein] reductase / trans-2-enoyl-CoA reductase (NAD+): fadH.
9) Hexanoyl-[acp] + Malonyl-[acyl-carrier protein] => 3-Oxooctanoyl-[acp]. Hexanoyl-[acp] + Malonyl-[acyl-carrier protein] <=> 3-Oxooctanoyl-[acp] + CO2 + Acyl-carrier protein (R04957, EC 2.3.1.179, 2.3.1.41). Catalysed by 3-oxoacyl-[acyl-carrier-protein] synthase I: fabB; 3-oxoacyl-[acyl-carrier-protein] synthase II: fabF.
10) 3-Oxooctanoyl-[acp] <=> (3R)-3-Hydroxyoctanoyl-[acyl-carrier protein]. (3R)-3-Hydroxyoctanoyl-[acyl-carrier protein] + NADP+ <=> 3-Oxooctanoyl-[acp] + NADPH + H+ (R04536, EC 1.1.1.100). Catalysed by 3-oxoacyl-[acyl-carrier protein] reductase: fabG.
11) (3R)-3-Hydroxyoctanoyl-[acyl-carrier protein] <=> trans-Oct-2-enoyl-[acp]. (3R)-3-Hydroxyoctanoyl-[acyl-carrier protein] <=> trans-Oct-2-enoyl-[acp] + H2O (R04537, EC 4.2.1.59). Catalysed by 3-hydroxyacyl-[acyl-carrier protein] dehydratase / trans-2-decenoyl-[acyl-carrier protein] isomerase: fabA; 3-hydroxyacyl-[acyl-carrier-protein] dehydratase: fabZ.
12) trans-Oct-2-enoyl-[acp] <=> Octanoyl-[acp]. Octanoyl-[acp] + NAD+ <=> trans-Oct-2-enoyl-[acp] + NADH + H+ (R04958, EC 1.3.1.9). Catalysed by enoyl-[acyl-carrier protein] reductase / trans-2-enoyl-CoA reductase (NAD+): fadH.
13) Octanoyl-[acp] + Malonyl-[acyl-carrier protein] => 3-Oxodecanoyl-[acp]. Octanoyl-[acp] + Malonyl-[acyl-carrier protein] <=> 3-Oxodecanoyl-[acp] + CO2 + Acyl-carrier protein (R04960, EC 2.3.1.179, 2.3.1.41). Catalysed by 3-oxoacyl-[acyl-carrier-protein] synthase I: fabB; 3-oxoacyl-[acyl-carrier-protein] synthase II: fabF.
14) 3-Oxodecanoyl-[acp] <=> (3R)-3-Hydroxydecanoyl-[acyl-carrier protein]. (3R)-3-Hydroxydecanoyl-[acyl-carrier protein] + NADP+ <=> 3-Oxodecanoyl-[acp] + NADPH (R04534, EC 1.1.1.100). Catalysed by 3-oxoacyl-[acyl-carrier protein] reductase: fabG.
15) (3R)-3-Hydroxydecanoyl-[acyl-carrier protein] <=> trans-Dec-2-enoyl-[acp]. (3R)-3-Hydroxydecanoyl-[acyl-carrier protein] <=> trans-Dec-2-enoyl-[acp] + H2O (R04535, EC 4.2.1.59). Catalysed by 3-hydroxyacyl-[acyl-carrier protein] dehydratase / trans-2-decenoyl-[acyl-carrier protein] isomerase: fabA; 3-hydroxyacyl-[acyl-carrier-protein] dehydratase: fabZ.
16) trans-Dec-2-enoyl-[acp] <=> Decanoyl-[acp]. Decanoyl-[acp] + NAD+ <=> trans-Dec-2-enoyl-[acp] + NADH + H+ (R04961, EC 1.3.1.9). Catalysed by enoyl-[acyl-carrier protein] reductase / trans-2-enoyl-CoA reductase (NAD+): fadH.
17) Decanoyl-[acp] + Malonyl-[acyl-carrier protein] => 3-Oxododecanoyl-[acp]. Decanoyl-[acp] + Malonyl-[acyl-carrier protein] <=> 3-Oxododecanoyl-[acp] + CO2 + Acyl-carrier protein (R04963, EC 2.3.1.179, 2.3.1.41). Catalysed by 3-oxoacyl-[acyl-carrier-protein] synthase I: fabB; 3-oxoacyl-[acyl-carrier-protein] synthase II: fabF.
18) 3-Oxododecanoyl-[acp] <=> (3R)-3-Hydroxydodecanoyl-[acyl-carrier protein]. (3R)-3-Hydroxydodecanoyl-[acyl-carrier protein] + NADP+ <=> 3-Oxododecanoyl-[acp] + NADPH + H+ (R04964, EC 1.1.1.100). Catalysed by 3-oxoacyl-[acyl-carrier protein] reductase: fabG.
19) (3R)-3-Hydroxydodecanoyl-[acyl-carrier protein] <=> trans-Dodec-2-enoyl-[acp]. (3R)-3-Hydroxydodecanoyl-[acyl-carrier protein] <=> trans-Dodec-2-enoyl-[acp] + H2O (R04965, EC 4.2.1.59). Catalysed by 3-hydroxyacyl-[acyl-carrier protein] dehydratase / trans-2-decenoyl-[acyl-carrier protein] isomerase: fabA; 3-hydroxyacyl-[acyl-carrier-protein] dehydratase: fabZ.
20) trans-Dodec-2-enoyl-[acp] <=> Dodecanoyl-[acyl-carrier protein]. Dodecanoyl-[acyl-carrier protein] + NAD+ <=> trans-Dodec-2-enoyl-[acp] + NADH + H+ (R04724, EC 1.3.1.9). Catalysed by enoyl-[acyl-carrier protein] reductase / trans-2-enoyl-CoA reductase (NAD+): fadH.
21) Dodecanoyl-[acyl-carrier protein] + Malonyl-[acyl-carrier protein] => 3-Oxotetradecanoyl-[acp]. Dodecanoyl-[acyl-carrier protein] + Malonyl-[acyl-carrier protein] <=> 3-Oxotetradecanoyl-[acp] + CO2 + Acyl-carrier protein (R04726, EC 2.3.1.179, 2.3.1.41). Catalysed by 3-oxoacyl-[acyl-carrier-protein] synthase I: fabB; 3-oxoacyl-[acyl-carrier-protein] synthase II: fabF.
22) 3-Oxotetradecanoyl-[acp] <=> (3R)-3-Hydroxytetradecanoyl-[acyl-carrier protein]. (3R)-3-Hydroxytetradecanoyl-[acyl-carrier protein] + NADP+ <=> 3-Oxotetradecanoyl-[acp] + NADPH + H+ (R04566, EC 1.1.1.100). Catalysed by 3-oxoacyl-[acyl-carrier protein] reductase: fabG.
23) (3R)-3-Hydroxytetradecanoyl-[acyl-carrier protein] <=> trans-Tetradec-2-enoyl-[acp]. (3R)-3-Hydroxytetradecanoyl-[acyl-carrier protein] <=> trans-Tetradec-2-enoyl-[acp] + H2O (R04568, EC 4.2.1.59). Catalysed by 3-hydroxyacyl-[acyl-carrier protein] dehydratase / trans-2-decenoyl-[acyl-carrier protein] isomerase: fabA; 3-hydroxyacyl-[acyl-carrier-protein] dehydratase: fabZ.
24) trans-Tetradec-2-enoyl-[acp] <=> Tetradecanoyl-[acp]. Tetradecanoyl-[acp] + NAD+ <=> trans-Tetradec-2-enoyl-[acp] + NADH + H+ (R04966, EC 1.3.1.9). Catalysed by enoyl-[acyl-carrier protein] reductase / trans-2-enoyl-CoA reductase (NAD+): fadH.
25) Tetradecanoyl-[acp] + Malonyl-[acyl-carrier protein] => 3-Oxohexadecanoyl-[acp]. Tetradecanoyl-[acp] + Malonyl-[acyl-carrier protein] <=> 3-Oxohexadecanoyl-[acp] + CO2 + Acyl-carrier protein (R04968, EC 2.3.1.179, 2.3.1.41). Catalysed by 3-oxoacyl-[acyl-carrier-protein] synthase I: fabB; 3-oxoacyl-[acyl-carrier-protein] synthase II: fabF.
26) 3-Oxohexadecanoyl-[acp] <=> (3R)-3-Hydroxypalmitoyl-[acyl-carrier protein]. (3R)-3-Hydroxypalmitoyl-[acyl-carrier protein] + NADP+ <=> 3-Oxohexadecanoyl-[acp] + NADPH + H+ (R04543, EC 1.1.1.100). Catalysed by 3-oxoacyl-[acyl-carrier protein] reductase: fabG.
27) (3R)-3-Hydroxypalmitoyl-[acyl-carrier protein] <=> trans-Hexadec-2-enoyl-[acp]. (3R)-3-Hydroxypalmitoyl-[acyl-carrier protein] <=> trans-Hexadec-2-enoyl-[acp] + H2O (R04544, EC 4.2.1.59). Catalysed by 3-hydroxyacyl-[acyl-carrier protein] dehydratase / trans-2-decenoyl-[acyl-carrier protein] isomerase: fabA; 3-hydroxyacyl-[acyl-carrier-protein] dehydratase: fabZ.
28) trans-Hexadec-2-enoyl-[acp] <=> Hexadecanoyl-[acp]. Hexadecanoyl-[acp] + NAD+ <=> trans-Hexadec-2-enoyl-[acp] + NADH + H+ (R04969, EC 1.3.1.9). Catalysed by enoyl-[acyl-carrier protein] reductase / trans-2-enoyl-CoA reductase (NAD+): fadH.

Reaction sequence 2 (genes listed for only part of it)
1) Acetyl-CoA <=> Malonyl-CoA. ATP + Acetyl-CoA + HCO3- <=> ADP + Orthophosphate + Malonyl-CoA (R00742, EC 6.4.1.2). Catalysed by acetyl-CoA carboxylase, biotin carboxylase subunit: accC (SCc_737); acetyl-CoA carboxylase carboxyl transferase subunit alpha: accA (SCc_220); acetyl-CoA carboxylase carboxyl transferase subunit beta: accD (SCc_493); acetyl-CoA carboxylase biotin carboxyl carrier protein: accB (SCc_738).
2) Malonyl-CoA => Malonyl-[acyl-carrier protein]. Malonyl-CoA + Acyl-carrier protein <=> CoA + Malonyl-[acyl-carrier protein] (R01626, EC 2.3.1.39). Catalysed by [acyl-carrier-protein] S-malonyltransferase: fabD (SCc_434).
3) From the substrate of step 1: Acetyl-CoA => Acetyl-[acyl-carrier protein]. Reaction R01624. No gene is listed for this step.
4) Acetyl-[acyl-carrier protein] + Malonyl-[acyl-carrier protein] => Acetoacetyl-[acp]. Reaction R04355 (fabB, fabF), as in step 1 of reaction sequence 1.
* Alternative to steps 3-4: Acetyl-CoA + Malonyl-[acyl-carrier protein] => Acetoacetyl-[acp]. Acetyl-CoA + Malonyl-[acyl-carrier protein] <=> Acetoacetyl-[acp] + CoA + CO2 (R10707, EC 2.3.1.180). Catalysed by 3-oxoacyl-[acyl-carrier-protein] synthase III: fabH (SCc_433).

Further reactions
* Acyl-[acyl-carrier protein] + Malonyl-[acyl-carrier protein] => 3-Oxoacyl-[acyl-carrier protein]. Acyl-[acyl-carrier protein] + Malonyl-[acyl-carrier protein] <=> 3-Oxoacyl-[acyl-carrier protein] + CO2 + Acyl-carrier protein (R02768, EC 2.3.1.179, 2.3.1.41). Catalysed by 3-oxoacyl-[acyl-carrier-protein] synthase I: fabB; 3-oxoacyl-[acyl-carrier-protein] synthase II: fabF.
* 3-Oxoacyl-[acyl-carrier protein] <=> (3R)-3-Hydroxyacyl-[acyl-carrier protein]. (3R)-3-Hydroxyacyl-[acyl-carrier protein] + NADP+ <=> 3-Oxoacyl-[acyl-carrier protein] + NADPH + H+ (R02767, EC 1.1.1.100). Catalysed by 3-oxoacyl-[acyl-carrier protein] reductase: fabG.
* (3R)-3-Hydroxyacyl-[acyl-carrier protein] <=> trans-2,3-Dehydroacyl-[acyl-carrier protein]. (3R)-3-Hydroxyacyl-[acyl-carrier protein] <=> trans-2,3-Dehydroacyl-[acyl-carrier protein] + H2O (R10208, EC 4.2.1.59). Catalysed by 3-hydroxyacyl-[acyl-carrier protein] dehydratase / trans-2-decenoyl-[acyl-carrier protein] isomerase: fabA; 3-hydroxyacyl-[acyl-carrier-protein] dehydratase: fabZ.
* trans-2,3-Dehydroacyl-[acyl-carrier protein] <=> Acyl-[acyl-carrier protein]. Acyl-[acyl-carrier protein] + NAD+ <=> trans-2,3-Dehydroacyl-[acyl-carrier protein] + NADH + H+ (R01403, EC 1.3.1.9). Catalysed by enoyl-[acyl-carrier protein] reductase / trans-2-enoyl-CoA reductase (NAD+): fadH.
* Hexadecanoyl-[acp] + Malonyl-[acyl-carrier protein] => 3-Oxostearoyl-[acp]. Hexadecanoyl-[acp] + Malonyl-[acyl-carrier protein] <=> 3-Oxostearoyl-[acp] + Acyl-carrier protein + CO2 (R07762, EC 2.3.1.179, 2.3.1.41). Catalysed by 3-oxoacyl-[acyl-carrier-protein] synthase I: fabB; 3-oxoacyl-[acyl-carrier-protein] synthase II: fabF.
* 3-Oxostearoyl-[acp] <=> (3R)-3-Hydroxyoctadecanoyl-[acyl-carrier protein]. 3-Oxostearoyl-[acp] + NADPH + H+ <=> (3R)-3-Hydroxyoctadecanoyl-[acyl-carrier protein] + NADP+ (R07763, EC 1.1.1.100). Catalysed by 3-oxoacyl-[acyl-carrier protein] reductase: fabG.
* (3R)-3-Hydroxyoctadecanoyl-[acyl-carrier protein] <=> (2E)-Octadecenoyl-[acp]. (3R)-3-Hydroxyoctadecanoyl-[acyl-carrier protein] <=> (2E)-Octadecenoyl-[acp] + H2O (R07764, EC 2.3.1.-, 4.2.1.-). Catalysed by 3-hydroxyacyl-[acyl-carrier-protein] dehydratase: fabZ.
* trans-Dec-2-enoyl-[acp] <=> cis-Dec-3-enoyl-[acp] (R07639, EC 5.3.3.14). Catalysed by 3-hydroxyacyl-[acyl-carrier protein] dehydratase / trans-2-decenoyl-[acyl-carrier protein] isomerase: fabA.

Compounds on the reference map, across all species
Acetyl-CoA; Malonyl-CoA; Palmitoyl-CoA; Acyl-[acyl-carrier protein]; Acyl-carrier protein; Hexadecanoic acid; Malonate; Long-chain fatty acid; 3-Oxoacyl-[acyl-carrier protein]; trans-2,3-Dehydroacyl-[acyl-carrier protein]; (9Z)-Octadecenoic acid; Oleoyl-[acyl-carrier protein]; Malonyl-[acyl-carrier protein]; (3R)-3-Hydroxyacyl-[acyl-carrier protein]; Octadecanoic acid; Decanoic acid; Dodecanoic acid; Long-chain acyl-CoA; Acetyl-[acyl-carrier protein]; Octadecanoyl-[acyl-carrier protein]; cis-Dec-3-enoyl-[acp]; But-2-enoyl-[acyl-carrier protein]; (3R)-3-Hydroxybutanoyl-[acyl-carrier protein]; (3R)-3-Hydroxydecanoyl-[acyl-carrier protein]; (3R)-3-Hydroxyoctanoyl-[acyl-carrier protein]; (3R)-3-Hydroxypalmitoyl-[acyl-carrier protein]; (3R)-3-Hydroxytetradecanoyl-[acyl-carrier protein]; Dodecanoyl-[acyl-carrier protein]; Acetoacetyl-[acp]; Butyryl-[acp]; 3-Oxohexanoyl-[acp]; (3R)-3-Hydroxyhexanoyl-[acyl-carrier protein]; trans-Hex-2-enoyl-[acp]; Hexanoyl-[acp]; 3-Oxooctanoyl-[acp]; trans-Oct-2-enoyl-[acp]; Octanoyl-[acp]; 3-Oxodecanoyl-[acp]; trans-Dec-2-enoyl-[acp]; Decanoyl-[acp]; 3-Oxododecanoyl-[acp]; (3R)-3-Hydroxydodecanoyl-[acyl-carrier protein]; trans-Dodec-2-enoyl-[acp]; 3-Oxotetradecanoyl-[acp]; trans-Tetradec-2-enoyl-[acp]; Tetradecanoyl-[acp]; 3-Oxohexadecanoyl-[acp]; trans-Hexadec-2-enoyl-[acp]; Hexadecanoyl-[acp]; Octanoic acid; Tetradecanoic acid; (9Z)-Hexadecenoic acid; 3-Oxostearoyl-[acp]; (3R)-3-Hydroxyoctadecanoyl-[acyl-carrier protein]; (2E)-Octadecenoyl-[acp]; Hexadecenoyl-[acyl-carrier protein]; Long-chain acyl-[acyl-carrier protein]; n-7 Unsaturated acyl-[acyl-carrier protein]

This pathway is Fatty acid biosynthesis - Serratia symbiotica.
KEGG pathway ssz00061
Class: Metabolism > Lipid metabolism

Modules complete in this genome
* Fatty acid biosynthesis, initiation (M00082)
* Fatty acid biosynthesis, elongation (M00083)

Related pathways
* Citrate cycle (TCA cycle); Mycolic acid biosynthesis; Glycerolipid metabolism; Glycerophospholipid metabolism; Pyruvate metabolism; Lipoic acid metabolism
